DUMP biosynthesis in Amycolatopsis tolypomycina

Class: Pyrimidine metabolism. Proteins placed by automatic annotation (unreviewed entries).

Sub-pathway: dUMP from dCTP
Step 1 of 1: dCTP deaminase (dUMP-forming) (EC 3.5.4.30). Genes: dcd (SAMN04489727_1271, A0A1H4IY47)
  dCTP + 2 H2O = dUMP + NH4(+) + diphosphate [RHEA:19205]

Sub-pathway: dUMP from dCTP (dUTP route)
Step 2 of 2: dUTP diphosphatase (EC 3.6.1.23). Genes: dut (SAMN04489727_3356, A0A1H4RL40)
  dUTP + H2O = dUMP + diphosphate + H(+) [RHEA:10248]
